A KEGG organism pathway
Organism: Streptomyces fagopyri (Prokaryotes > Bacteria > Actinomycetota > Streptomyces)
Derived from the reference map by orthology, which does not show that the pathway is active here.
Only part of this genome's gene assignments is listed here.

Genes:
GFH48_14120: undecaprenyl/decaprenyl-phosphate alpha-N-acetylglucosaminyl 1-phosphate transferase [K02851; EC 2.7.8.33, 2.7.8.35]

The pathway described above: Exopolysaccharide biosynthesis - Streptomyces fagopyri
KEGG pathway sfy00543
Class: Metabolism > Glycan biosynthesis and metabolism
